Pathway: Biosynthesis of unsaturated fatty acids - Clavispora lusitaniae CBS 6936
KEGG pathway clus01040
Organism: Clavispora lusitaniae CBS 6936 (Eukaryotes > Fungi > Ascomycetes > Pichiomycetes)
Genes are placed on KEGG's reference pathway by orthology. The organism may not use every step.
Class: Metabolism > Lipid metabolism

beta-Oxidation, peroxisome, VLCFA (module M00861, partly present):
1. (6Z,9Z,12Z,15Z,18Z,21Z)-Tetracosahexaenoyl-CoA => (2E,6Z,9Z,12Z,15Z,18Z,21Z)-Tetracosaheptaenoyl-CoA. (6Z,9Z,12Z,15Z,18Z,21Z)-Tetracosahexaenoyl-CoA + Oxygen <=> (2E,6Z,9Z,12Z,15Z,18Z,21Z)-Tetracosaheptaenoyl-CoA + Hydrogen peroxide (R07934, EC 1.3.3.6). Catalysed by acyl-CoA oxidase: A9F13_17g00792, A9F13_17g00803, A9F13_20g00891.
2. (2E,6Z,9Z,12Z,15Z,18Z,21Z)-Tetracosaheptaenoyl-CoA => (3R,6Z,9Z,12Z,15Z,18Z,21Z)-3-Hydroxytetracosahexaenoyl-CoA. Reaction R07935. No gene is listed for this step.
3. (3R,6Z,9Z,12Z,15Z,18Z,21Z)-3-Hydroxytetracosahexaenoyl-CoA => (6Z,9Z,12Z,15Z,18Z,21Z)-3-Oxotetracosahexaenoyl-CoA. Reaction R07936. No gene is listed for this step.
4. (6Z,9Z,12Z,15Z,18Z,21Z)-3-Oxotetracosahexaenoyl-CoA => (4Z,7Z,10Z,13Z,16Z,19Z)-Docosahexaenoyl-CoA. (4Z,7Z,10Z,13Z,16Z,19Z)-Docosahexaenoyl-CoA + Acetyl-CoA <=> CoA + (6Z,9Z,12Z,15Z,18Z,21Z)-3-Oxotetracosahexaenoyl-CoA (R07937, EC 2.3.1.16). Catalysed by acetyl-CoA acyltransferase 1: A9F13_03g03388.
5. New starting compound: (6Z,9Z,12Z,15Z,18Z)-Tetracosapentaenoyl-CoA => (2E,6Z,9Z,12Z,15Z,18Z)-Tetracosahexaenoyl-CoA. (6Z,9Z,12Z,15Z,18Z)-Tetracosapentaenoyl-CoA + Oxygen <=> (2E,6Z,9Z,12Z,15Z,18Z)-Tetracosahexaenoyl-CoA + Hydrogen peroxide (R07950, EC 1.3.3.6). Catalysed by acyl-CoA oxidase: A9F13_17g00792, A9F13_17g00803, A9F13_20g00891.
6. (2E,6Z,9Z,12Z,15Z,18Z)-Tetracosahexaenoyl-CoA => (3R,6Z,9Z,12Z,15Z,18Z)-3-Hydroxytetracosapentaenoyl-CoA. Reaction R07951. No gene is listed for this step.
7. (3R,6Z,9Z,12Z,15Z,18Z)-3-Hydroxytetracosapentaenoyl-CoA => (6Z,9Z,12Z,15Z,18Z)-3-Oxotetracosapentaenoyl-CoA. Reaction R07952. No gene is listed for this step.
8. (6Z,9Z,12Z,15Z,18Z)-3-Oxotetracosapentaenoyl-CoA => (4Z,7Z,10Z,13Z,16Z)-Docosapentaenoyl-CoA. (4Z,7Z,10Z,13Z,16Z)-Docosapentaenoyl-CoA + Acetyl-CoA <=> CoA + (6Z,9Z,12Z,15Z,18Z)-3-Oxotetracosapentaenoyl-CoA (R07953, EC 2.3.1.16). Catalysed by acetyl-CoA acyltransferase 1: A9F13_03g03388.

Further reactions:
* Palmitoyl-CoA => 3-Oxostearoyl-CoA + CO2 + CoA. Malonyl-CoA + Palmitoyl-CoA <=> 3-Oxostearoyl-CoA + CoA + CO2 (R07758, EC 2.3.1.199). Catalysed by fatty acid elongase 2: A9F13_11g00913; fatty acid elongase 3: A9F13_13g00165.
* 3-Oxostearoyl-CoA + NADPH + H+ => NADP+ + 3-Hydroxyoctadecanoyl-CoA. 3-Oxostearoyl-CoA + NADPH + H+ <=> 3-Hydroxyoctadecanoyl-CoA + NADP+ (R07759, EC 1.1.1.330). Catalysed by 17beta-estradiol 17-dehydrogenase / very-long-chain 3-oxoacyl-CoA reductase: A9F13_14g01166.
* 3-Hydroxyoctadecanoyl-CoA => (2E)-Octadecenoyl-CoA. 3-Hydroxyoctadecanoyl-CoA <=> (2E)-Octadecenoyl-CoA + H2O (R07760, EC 4.2.1.134). Catalysed by very-long-chain (3R)-3-hydroxyacyl-CoA dehydratase: A9F13_08g02574.
* NADPH + H+ + (2E)-Octadecenoyl-CoA => Stearoyl-CoA. (2E)-Octadecenoyl-CoA + NADPH + H+ <=> Stearoyl-CoA + NADP+ (R07761, EC 1.3.1.93). Catalysed by very-long-chain enoyl-CoA reductase: A9F13_19g00858.
* Stearoyl-CoA => Oleoyl-CoA. Stearoyl-CoA + 2 Ferrocytochrome b5 + Oxygen + 2 H+ <=> Oleoyl-CoA + 2 Ferricytochrome b5 + 2 H2O (R02222, EC 1.14.19.1). Catalysed by stearoyl-CoA desaturase (Delta-9 desaturase): A9F13_05g01232, A9F13_20g01100.
* Links Oleoyl-CoA and Linoleoyl-CoA. Oleoyl-CoA + 2 Ferrocytochrome b5 + Oxygen + 2 H+ <=> Linoleoyl-CoA + 2 Ferricytochrome b5 + 2 H2O (R11043, EC 1.14.19.6). Catalysed by omega-6 fatty acid desaturase / acyl-lipid omega-6 desaturase (Delta-12 desaturase): A9F13_13g00209.
* Links Linoleoyl-CoA and (9Z,12Z,15Z)-Octadecatrienoyl-CoA. Linoleoyl-CoA + 2 Ferrocytochrome b5 + Oxygen + 2 H+ <=> (9Z,12Z,15Z)-Octadecatrienoyl-CoA + 2 Ferricytochrome b5 + 2 H2O (R12205, EC 1.14.19.-). Catalysed by omega-3 fatty acid desaturase (Delta-15 desaturase): A9F13_02g00583.
* Palmitoyl-CoA => Palmitoleoyl-CoA. Palmitoyl-CoA + 2 Ferrocytochrome b5 + Oxygen + 2 H+ <=> Palmitoleoyl-CoA + 2 Ferricytochrome b5 + 2 H2O (R12173, EC 1.14.19.1). Catalysed by stearoyl-CoA desaturase (Delta-9 desaturase): A9F13_05g01232, A9F13_20g01100.

Modules complete in this genome:
* Fatty acid elongation in endoplasmic reticulum (M00415)
